Type III secretion system in Salinivibrio kushneri AL184

Genome GCF_005280275.1 (Gammaproteobacteria); 7 of 37 orthologous groups present.

- FlgN, Flagellar biosynthesis/type III secretory pathway chaperone FlgN (COG3418): FCN78_RS09920 (WP_069363219.1, 144 aa)
- MltE, Lytic murein transglycosylase or regulatory protein (may contain LysM/invasin domain), includes type III secretion system proteins IagB/IpgF/YsaH (COG0741): FCN78_RS02465 (WP_077520808.1, 380 aa), FCN78_RS03450 (WP_106407163.1, 525 aa), FCN78_RS10470 (WP_077659711.1, 671 aa)
- SctG, Type III secretion system pilotin YscW/InvH/MxiM, SctG/YbaY family (COG3126): FCN78_RS04380 (WP_069361358.1, 139 aa)
- SctL, Flagellar biosynthesis/Type III secretion system stator protein FliH/YscL/OrgB/HrpE, SctL family (COG1317): FCN78_RS09775 (WP_077659353.1, 320 aa)
- SctN, Flagellar biosynthesis/Type III secretion system ATPase FliI/YscN/InvC/EscN, SctN family (COG1157): FCN78_RS09770 (WP_077659352.1, 439 aa)
- SctQ, Flagellar biosynthesis/Type III secretion system protein FliN/YscQ/SpaO/HrcQ, SctQ family (COG1886): FCN78_RS09745 (WP_046074940.1, 132 aa)
- YlqH, Type III secretion system substrate exporter, FlhB-like (COG2257): FCN78_RS09655 (WP_077659383.1, 98 aa)
Not found in this genome: LcrH (COG6021), LcrQ (COG6030), SctA (COG6009), SctB (COG6010), SctD (COG6011), SctE (COG5613), SctF (COG6012), SctI (COG6013), SctJ (COG4669), SctK (COG6014), SctO (COG6015), SctP (COG6016), SctR (COG4790), SctS (COG4794), SctT (COG4791), SctU (COG4792), SctV (COG4789), SctW (COG6017), SycN (COG6023), TyeA (COG6024), YopE (COG6025), YopH (COG5599), YopM (COG4886), YopP (COG6026), YopR (COG6028), YopT (COG6029), YscB (COG6020), YscE (COG6019), YscG (COG6018), YscX (COG6022)
